CDP-diacylglycerol biosynthesis in Massilia eburnea

Class: Phospholipid metabolism. Proteins placed by automatic annotation (unreviewed entries).

Sub-pathway: CDP-diacylglycerol from sn-glycerol 3-phosphate
Step 3 of 3: phosphatidate cytidylyltransferase (EC 2.7.7.41). Genes: GM658_22885 (A0A6L6QMC0)
  a 1,2-diacyl-sn-glycero-3-phosphate + CTP + H(+) = a CDP-1,2-diacyl-sn-glycerol + diphosphate [RHEA:16229]
